MapMan bin: Protein homeostasis > proteolysis > metallopeptidase activities > FtsH endopeptidase activities
Species: Spirodela polyrhiza
Database: MapMan bin assignment (PLAZA 5.0)
Identifier: 19.4.5.8
Parent bin: Protein homeostasis > proteolysis > metallopeptidase activities
Child terms with annotated genes: Protein homeostasis > proteolysis > metallopeptidase activities > FtsH endopeptidase activities > FtsH mitochondrial protease complexes (3); Protein homeostasis > proteolysis > metallopeptidase activities > FtsH endopeptidase activities > FtsH plastidial protease complexes (5)

Protein homeostasis > proteolysis > metallopeptidase activities > FtsH endopeptidase activities > FtsH mitochondrial protease complexes (3):
Spipo6G0072600, Spipo2G0022000, Spipo8G0045800

Protein homeostasis > proteolysis > metallopeptidase activities > FtsH endopeptidase activities > FtsH plastidial protease complexes (5):
Spipo11G0035500 Spipo11G0039000 Spipo17G0026100 Spipo1G0081400 Spipo23G0005700
